EPHB3
Organism: Pan troglodytes

Receptors in cell-cell communication lists:
EFNA4: listed by ConnectomeDB2025; inferred from the human pair; PMID 22568954
EFNB1: listed by ConnectomeDB2025; inferred from the human pair; PMID 22568954
EFNB2: listed by ConnectomeDB2025; inferred from the human pair; PMID 22568954, 38426726
EFNB3: listed by ConnectomeDB2025; inferred from the human pair; PMID 22568954, 38426726